EMBL GEMs Nocardia terpenica IFM 0406: Carbohydrates and related molecules
Organism: Nocardia terpenica IFM 0406
13 reactions and 7 genes.
The model file names no subsystems; reactions are grouped by the subsystem or pathway that their identifiers have in BiGG, VMH, KEGG or MetaCyc, so a group may be only a fragment of its pathway.

1. Aldehyde dehydrogenase  propanal  NAD (ALDD3)
   H2O + NAD+ + Propanal => 2 H+ + NADH + Propionate (n-C3:0)  (cytosol)
   Genes: WP_067588717.1

2. Aldehyde dehydrogenase  aminoacetaldehyde  NAD (ALDD31_1)
   H2O + NAD+ + Aminoacetaldehyde => Glycine + H+ + NADH  (cytosol)
   Genes: WP_067588717.1

3. Aldehyde dehydrogenase  hexanal  NAD (ALDD6), EC 1.2.1.3, 1.2.1.36, 1.2.1.48
   H2O + NAD+ + Hexanal => 2 H+ + Hexanoate (n-C6:0) + NADH  (cytosol)
   Genes: WP_067588717.1

4. Arabinose reductase (ARABRr), EC 1.1.1.2, 1.1.1.21
   L-Arabinose + H+ + NADPH <=> NADP+ + L Arabinitol  (cytosol)
   Genes: WP_067581030.1

5. Beta glucosidase  cellobiose (BG_CELLB), EC 3.2.1.21, 3.2.1.74
   H2O + Cellobiose => 2 D-Glucose  (extracellular space)
   Genes: WP_082870580.1

6. Beta glucosidase  methyl alpha D glucoside (BG_MADG), EC 3.2.1.21
   H2O + Alpha Methyl D glucoside => D-Glucose + Methanol  (extracellular space)
   Genes: WP_082870580.1

7. Beta glucosidase (BG_MBDG), EC 3.2.1.21
   H2O + Beta Methylglucoside => D-Glucose + Methanol  (extracellular space)
   Genes: WP_082870580.1

8. Glucarate dehydratase (GLCRD_1), EC 4.2.1.40
   D-Glucarate => H2O + 5 Dehydro 4 deoxy D glucarate  (cytosol)
   Genes: WP_067593756.1

9. 5 dehydro 4 deoxyglucarate aldolase (GLCRAL_1), EC 4.1.2.20
   5 Dehydro 4 deoxy D glucarate => Pyruvate + 2 Hydroxy 3 oxopropanoate  (cytosol)

10. 2 hydroxy 3 oxopropionate reductase  NAD (HOXPRx), EC 1.1.1, 1.1.1.60
   (R)-Glycerate + NAD+ <=> H+ + NADH + 2 Hydroxy 3 oxopropanoate  (cytosol)

11. Glyoxalate carboligase (GLXCBL), EC 4.1.1.47
   2 Glyoxylate + H+ => CO2 + 2 Hydroxy 3 oxopropanoate  (cytosol)
   Genes: WP_067595617.1

12. Salicin 6 phosphate glucohydrolase (S6PG), EC 3.2.1.86
   H2O + Salicin 6-phosphate => D-Glucose 6-phosphate + 2 Hydroxymethyl phenol  (cytosol)
   Genes: WP_067587781.1 or WP_082870580.1

13. Tartrate decarboxylase (TARTDC), EC 4.1.1.73
   H+ + L-tartrate => CO2 + (R)-Glycerate  (cytosol)
   Genes: WP_067586595.1